A KEGG organism pathway
Organism: Plasmodium relictum (Eukaryotes > Protists > Alveolates > Apicomplexans)
The steps and any description are KEGG's general ones. This genome's genes are matched to them by orthology.
Only part of this genome's gene assignments is listed here.

Interactions and regulation (reference wiring, genes placed by orthology)
  Key: -> activation, -| inhibition, => induced expression, =| repressed expression, --- binding, -+- dissociation, ..> indirect effect, -/- lost interaction, ... state change.
  Calcium cation is linked to CDPK4 group (CDPK4, CDPK1, CDPK3, CDPK2, CDPK5) (relation type not given)

Genes
  HSP70 (PRELSG_0505100): heat shock protein 70, putative [K03283]
  MAPK2 (PRELSG_0911000): mitogen-activated protein kinase 2, putative [K04371; EC 2.7.11.24]
  PRELSG_1346900: cytochrome c, putative [K08738]
  CDPK4 (PRELSG_0311200): calcium-dependent protein kinase 4, putative [K13412; EC 2.7.11.1]
  CDPK1 (PRELSG_0402500): calcium-dependent protein kinase 1, putative [K13412; EC 2.7.11.1]
  CDPK3 (PRELSG_0825600): calcium-dependent protein kinase 3, putative [K13412; EC 2.7.11.1]
  CDPK2 (PRELSG_1137700): calcium-dependent protein kinase 2, putative [K13412; EC 2.7.11.1]
  CDPK5 (PRELSG_1260100): calcium-dependent protein kinase 5, putative [K13412; EC 2.7.11.1]
  AMA1 (PRELSG_0930900): apical merozoite antigen 1 [K13845]
  PFN (PRELSG_0730100): profilin-like protein [K14141]
  RON2 (PRELSG_1229000): rhoptry neck protein 2 [K14145]
  PPM3 (PRELSG_1226000): protein phosphatase PPM3, putative [K23534; EC 3.1.3.16]

This pathway is Toxoplasmosis - Plasmodium relictum.
KEGG pathway prel05145
Class: Human Diseases > Infectious disease: parasitic
